# LOC107817328 targets

Organism: Nicotiana tabacum
Source: PlantRegMap

Genes with the motif in their promoter (569):
LOC107758906, LOC107758977, LOC107759010, LOC107759100, LOC107759227, LOC107759241, LOC107759248, LOC107759263, LOC107759357, LOC107759358, LOC107759395, LOC107759418, LOC107759518, LOC107759691, LOC107759697, LOC107759788, LOC107759814, LOC107760010, LOC107760132, LOC107760154, LOC107760458, LOC107760626, LOC107760728, LOC107760994, LOC107761032,
LOC107761095, LOC107761239, LOC107761269, LOC107761307, LOC107761360, LOC107761726, LOC107761753, LOC107762163, LOC107762514, LOC107762538, LOC107762630, LOC107762638, LOC107762664, LOC107762669, LOC107762788, LOC107762973, LOC107763023, LOC107763041, LOC107763227, LOC107763242, LOC107763284, LOC107763308, LOC107763390, LOC107763431, LOC107763603,
LOC107763895, LOC107764128, LOC107764188, LOC107764367, LOC107764383, LOC107764516, LOC107764756, LOC107765210, LOC107765216, LOC107765277, LOC107765411, LOC107765788, LOC107765825, LOC107766084, LOC107766195, LOC107766388, LOC107766399, LOC107766688, LOC107766798, LOC107767037, LOC107767148, LOC107767153, LOC107767307, LOC107767428, LOC107767460,
LOC107767667, LOC107767936, LOC107767937, LOC107768202, LOC107768315, LOC107768345, LOC107769098, LOC107769530, LOC107769639, LOC107769777, LOC107769848, LOC107769980, LOC107770022, LOC107770038, LOC107770313, LOC107770395, LOC107770454, LOC107770593, LOC107770667, LOC107770669, LOC107770852, LOC107771157, LOC107771253, LOC107771434, LOC107771496,
LOC107771817, LOC107771824, LOC107771851, LOC107771977, LOC107772075, LOC107772116, LOC107772185, LOC107772252, LOC107772274, LOC107772701, LOC107773044, LOC107773179, LOC107773332, LOC107773442, LOC107773508, LOC107773667, LOC107773823, LOC107773864, LOC107773938, LOC107773957, LOC107774018, LOC107774222, LOC107774417, LOC107774514, LOC107775264,
LOC107775358, LOC107775386, LOC107775390, LOC107775401, LOC107775415, LOC107775870, LOC107776183, LOC107776448, LOC107776587, LOC107776740, LOC107776780, LOC107776820, LOC107777077, LOC107777197, LOC107777539, LOC107777575, LOC107777650, LOC107777799, LOC107777851, LOC107778108, LOC107778253, LOC107778323, LOC107778324, LOC107778338, LOC107778393,
LOC107778569, LOC107778622, LOC107778837, LOC107778877, LOC107778909, LOC107779472, LOC107779538, LOC107779738, LOC107780090, LOC107780227, LOC107780241, LOC107780279, LOC107780451, LOC107780473, LOC107780572, LOC107780636, LOC107780637, LOC107780781, LOC107780884, LOC107780970, LOC107780976, LOC107781223, LOC107781527, LOC107781609, LOC107781736,
LOC107781944, LOC107781966, LOC107781985, LOC107782231, LOC107782309, LOC107782631, LOC107782740, LOC107782825, LOC107782978, LOC107782979, LOC107783001, LOC107783107, LOC107783138, LOC107783456, LOC107783567, LOC107783912, LOC107783959, LOC107784024, LOC107784546, LOC107784569, LOC107784897, LOC107784949, LOC107785176, LOC107785362, LOC107785570,
LOC107785574, LOC107786084, LOC107786197, LOC107786316, LOC107786493, LOC107786574, LOC107786578, LOC107786629, LOC107786889, LOC107786938, LOC107787676, LOC107787792, LOC107787915, LOC107788019, LOC107788136, LOC107788242, LOC107788298, LOC107788382, LOC107788582, LOC107788592, LOC107788694, LOC107789047, LOC107789154, LOC107789315, LOC107789398,
LOC107789890, LOC107790255, LOC107790301, LOC107790438, LOC107790523, LOC107790664, LOC107790806, LOC107790826, LOC107791152, LOC107791280, LOC107791419, LOC107791583, LOC107791637, LOC107791868, LOC107791890, LOC107791891, LOC107791986, LOC107792239, LOC107792248, LOC107792327, LOC107792844, LOC107792937, LOC107792948, LOC107792954, LOC107793013,
LOC107793105, LOC107793200, LOC107793319, LOC107793351, LOC107793482, LOC107793603, LOC107793713, LOC107793738, LOC107793904, LOC107793905, LOC107794026, LOC107794097, LOC107794197, LOC107794227, LOC107794531, LOC107794655, LOC107794945, LOC107795018, LOC107795331, LOC107795333, LOC107795437, LOC107795479, LOC107795662, LOC107795698, LOC107795771,
LOC107795876, LOC107795899, LOC107796097, LOC107796276, LOC107796345, LOC107796376, LOC107796545, LOC107796660, LOC107796687, LOC107796765, LOC107796865, LOC107796902, LOC107796949, LOC107797039, LOC107797050, LOC107797118, LOC107797173, LOC107797193, LOC107797220, LOC107797223, LOC107797271, LOC107797399, LOC107797575, LOC107797734, LOC107797907,
LOC107797966, LOC107797998, LOC107798021, LOC107798070, LOC107798086, LOC107798151, LOC107798227, LOC107798276, LOC107798384, LOC107798442, LOC107798491, LOC107798691, LOC107798707, LOC107798798, LOC107799389, LOC107799448, LOC107799667, LOC107800259, LOC107800279, LOC107800296, LOC107800409, LOC107800580, LOC107800762, LOC107800909, LOC107800920,
LOC107801001, LOC107801159, LOC107801456, LOC107801844, LOC107801900, LOC107802267, LOC107802499, LOC107802662, LOC107802717, LOC107803065, LOC107803265, LOC107803644, LOC107804021, LOC107804080, LOC107804118, LOC107804150, LOC107804555, LOC107804669, LOC107804933, LOC107804935, LOC107804970, LOC107805280, LOC107805338, LOC107805553, LOC107805666,
LOC107805692, LOC107805941, LOC107806017, LOC107806210, LOC107806323, LOC107806496, LOC107806823, LOC107806896, LOC107806965, LOC107807147, LOC107807466, LOC107807716, LOC107807905, LOC107807917, LOC107808330, LOC107808443, LOC107808684, LOC107808796, LOC107808817, LOC107809384, LOC107809418, LOC107809467, LOC107809513, LOC107809542, LOC107809929,
LOC107809950, LOC107809963, LOC107810016, LOC107810027, LOC107810194, LOC107810222, LOC107810347, LOC107810446, LOC107810496, LOC107810746, LOC107810810, LOC107810832, LOC107811007, LOC107811192, LOC107811225, LOC107811267, LOC107811388, LOC107811514, LOC107811538, LOC107811759, LOC107812058, LOC107812090, LOC107812091, LOC107812448, LOC107812835,
LOC107812852, LOC107812954, LOC107813024, LOC107813038, LOC107813061, LOC107813252, LOC107813271, LOC107813338, LOC107813527, LOC107813544, LOC107813661, LOC107813865, LOC107813867, LOC107814150, LOC107814232, LOC107814470, LOC107814704, LOC107814766, LOC107814809, LOC107814827, LOC107814923, LOC107815163, LOC107815212, LOC107815345, LOC107815357,
LOC107815363, LOC107815468, LOC107815475, LOC107815575, LOC107815595, LOC107815791, LOC107815817, LOC107815899, LOC107815941, LOC107816099, LOC107816176, LOC107816425, LOC107816950, LOC107817057, LOC107817194, LOC107817261, LOC107817266, LOC107817512, LOC107817734, LOC107817762, LOC107817904, LOC107818081, LOC107818091, LOC107818110, LOC107818199,
LOC107818227, LOC107818247, LOC107818309, LOC107818326, LOC107818556, LOC107818637, LOC107818748, LOC107818880, LOC107818883, LOC107819045, LOC107819074, LOC107819149, LOC107819168, LOC107819193, LOC107819599, LOC107820051, LOC107820118, LOC107820175, LOC107820431, LOC107820501, LOC107820594, LOC107820886, LOC107820960, LOC107821057, LOC107821190,
LOC107821223, LOC107821493, LOC107821984, LOC107822234, LOC107822428, LOC107822433, LOC107822467, LOC107822659, LOC107822730, LOC107822816, LOC107822906, LOC107823034, LOC107823217, LOC107823300, LOC107823309, LOC107823320, LOC107823403, LOC107823490, LOC107823577, LOC107823661, LOC107824105, LOC107824138, LOC107824243, LOC107824357, LOC107824415,
LOC107824426, LOC107824444, LOC107824553, LOC107824588, LOC107824612, LOC107824624, LOC107824746, LOC107825014, LOC107825044, LOC107825249, LOC107825301, LOC107825329, LOC107825341, LOC107825387, LOC107825915, LOC107825952, LOC107825993, LOC107826027, LOC107826064, LOC107826236, LOC107826363, LOC107826427, LOC107826572, LOC107826617, LOC107826680,
LOC107826818, LOC107827202, LOC107827421, LOC107827799, LOC107828208, LOC107828511, LOC107828964, LOC107829045, LOC107829097, LOC107829424, LOC107829704, LOC107829750, LOC107829783, LOC107829790, LOC107829907, LOC107829960, LOC107830103, LOC107830303, LOC107830329, LOC107830441, LOC107830594, LOC107830745, LOC107830796, LOC107830962, LOC107830993,
LOC107831099, LOC107831116, LOC107831503, LOC107831570, LOC107831605, LOC107831615, LOC107831721, LOC107831942, LOC107831957, LOC107832366, LOC107832415, LOC107832716, LOC107832795, TRNAG-CCC, TRNAH-GUG, TRNAL-AAG, TRNAQ-UUG, TRNAR-CCU, TRNAY-GUA
